RNA processing > pre-mRNA splicing > U2-type-intron-specific major spliceosome > U1 small nuclear ribonucleoprotein particle (snRNP) > accessory protein activities > pre-mRNA-processing protein (LUC7)
Spirodela polyrhiza, MapMan bin assignment (PLAZA 5.0)

Identifier: 16.2.1.1.5.2
Parent bin: RNA processing > pre-mRNA splicing > U2-type-intron-specific major spliceosome > U1 small nuclear ribonucleoprotein particle (snRNP) > accessory protein activities

Genes assigned to this bin (2):
- Spipo9G0047000
- Spipo16G0012600
